Organism: Streptomyces ficellus. Proteins placed by automatic annotation (unreviewed entries).

Other members. Genes: EIZ62_19555 (A0A6I6FRD6)

Pathway: protein glycosylation (protein modification) in Streptomyces ficellus.
